KCNH1: predicted functional interactions
Reactome functional interaction network. Organism: Homo sapiens.

- KCNH1 has a predicted functional interaction (classifier score) with KCNB1 (0.93), KCNF1 (0.89), KCNH4 (0.96), KCNH5 (0.91), KCNQ3 (0.89).